DNA replication in Listeria booriae

Class: Genetic information processing. Proteins placed by automatic annotation (unreviewed entries).

Member: ribonucleoside-diphosphate reductase (EC 1.17.4.1). Genes: EP57_10120 (A0A099W5F1), EP57_10125 (A0A099W735)
  a 2'-deoxyribonucleoside 5'-diphosphate + [thioredoxin]-disulfide + H2O = a ribonucleoside 5'-diphosphate + [thioredoxin]-dithiol [RHEA:23252]
